Organism: Varroa destructor. Proteins placed by automatic annotation (unreviewed entries).

Other members. Genes: LOC111244102 (A0A7M7J3U8), LOC111246574 (A0A7M7JWF6)

Pathway: protein neddylation (protein modification) in Varroa destructor.
